A KEGG organism pathway
Organism: Corynebacterium maris (Prokaryotes > Bacteria > Actinomycetota > Corynebacterium)
The steps and any description are KEGG's general ones. This genome's genes are matched to them by orthology.

[Reaction sequence 1 (genes listed for only part of it)]
Step 1: Pyruvate => (R)-2-Methylmalate. Reaction R07399. No gene is listed for this step.
Step 2: (R)-2-Methylmalate <=> 2-Methylmaleate. (R)-2-Methylmalate <=> 2-Methylmaleate + H2O (R03896, EC 4.2.1.35). Catalysed by 3-isopropylmalate/(R)-2-methylmalate dehydratase large subunit: B841_06135; 3-isopropylmalate/(R)-2-methylmalate dehydratase small subunit: leuD (B841_06140).
Step 3: 2-Methylmaleate <=> D-erythro-3-Methylmalate. 2-Methylmaleate + H2O <=> D-erythro-3-Methylmalate (R03898, EC 4.2.1.35). Catalysed by 3-isopropylmalate/(R)-2-methylmalate dehydratase large subunit: B841_06135; 3-isopropylmalate/(R)-2-methylmalate dehydratase small subunit: leuD.
Step 4: D-erythro-3-Methylmalate <=> 2-Oxobutanoate. 2-Oxobutanoate + CO2 + NADH + H+ <=> D-erythro-3-Methylmalate + NAD+ (R00994, EC 1.1.1.85). Catalysed by 3-isopropylmalate dehydrogenase: B841_06065.

[Further reactions]
* Pyruvate => (S)-2-Acetolactate. (S)-2-Acetolactate + CO2 <=> 2 Pyruvate (R00226, EC 2.2.1.6). Catalysed by acetolactate synthase I/II/III large subunit: B841_06025; acetolactate synthase I/III small subunit: ilvH (B841_06030).
* Itaconate <=> Itaconyl-CoA. ATP + Itaconate + CoA <=> ADP + Orthophosphate + Itaconyl-CoA (R02404, EC 6.2.1.5). Catalysed by succinyl-CoA synthetase alpha subunit: B841_11820; succinyl-CoA synthetase beta subunit: sucC (B841_11815).
* (3S)-Citramalyl-CoA <=> Itaconyl-CoA. (3S)-Citramalyl-CoA <=> Itaconyl-CoA + H2O (R02491, EC 4.2.1.56). Catalysed by itaconyl-CoA hydratase: B841_00430.

The pathway described above: C5-Branched dibasic acid metabolism - Corynebacterium maris
KEGG pathway cmd00660
Class: Metabolism > Carbohydrate metabolism
